L-isoleucine biosynthesis in Petropleomorpha daqingensis

Class: Amino-acid biosynthesis. Proteins placed by automatic annotation (unreviewed entries).

Sub-pathway: 2-oxobutanoate from pyruvate
Step 1 of 3: (R)-citramalate synthase (EC 2.3.3.21). Genes: GGQ55_000627 (A0A853CB23)
  pyruvate + acetyl-CoA + H2O = (3R)-citramalate + CoA + H(+) [RHEA:19045]

Sub-pathway: L-isoleucine from 2-oxobutanoate
Step 1 of 4: acetolactate synthase (EC 2.2.1.6). Genes: GGQ55_000635 (A0A853CAK0), GGQ55_000636 (A0A853CD93)
  2 pyruvate + H(+) = (2S)-2-acetolactate + CO2 [RHEA:25249]
Step 2 of 4: ketol-acid reductoisomerase (NADP(+)) (EC 1.1.1.86); ketol-acid reductoisomerase [NAD(P)(+)] (EC 1.1.1.383). Genes: ilvC (GGQ55_000634, A0A853CBD9)
  (2R)-2,3-dihydroxy-3-methylbutanoate + NADP(+) = (2S)-2-acetolactate + NADPH + H(+) [RHEA:22068]
  (2R,3R)-2,3-dihydroxy-3-methylpentanoate + NADP(+) = (S)-2-ethyl-2-hydroxy-3-oxobutanoate + NADPH + H(+) [RHEA:13493]
Step 3 of 4: dihydroxy-acid dehydratase (EC 4.2.1.9). Genes: ilvD (GGQ55_000640, A0A853CCL4)
  (2R,3R)-2,3-dihydroxy-3-methylpentanoate = (S)-3-methyl-2-oxopentanoate + H2O [RHEA:27694]
  (2R)-2,3-dihydroxy-3-methylbutanoate = 3-methyl-2-oxobutanoate + H2O [RHEA:24809]
Step 4 of 4: branched-chain-amino-acid transaminase (EC 2.6.1.42). Genes: GGQ55_000498 (A0A853C893)
  L-leucine + 2-oxoglutarate = 4-methyl-2-oxopentanoate + L-glutamate [RHEA:18321]
  L-valine + 2-oxoglutarate = 3-methyl-2-oxobutanoate + L-glutamate [RHEA:24813]
  L-isoleucine + 2-oxoglutarate = (S)-3-methyl-2-oxopentanoate + L-glutamate [RHEA:24801]

Not placed at a step:
Other members. Genes: GGQ55_002563 (A0A853CE45)
